Aminoacyl-tRNA synthetases in Sediminibacillus dalangtanensis DP4-553-S

Genome GCF_017792025.1 (Bacilli); 23 of 26 orthologous groups present.

- AlaS, Alanyl-tRNA synthetase (COG0013; EC 6.1.1.7): ERJ70_RS11875 (WP_209365073.1, 878 aa)
  tRNA(Ala) + L-alanine + ATP = L-alanyl-tRNA(Ala) + AMP + diphosphate
- AsnS, Aspartyl/asparaginyl-tRNA synthetase (COG0017; EC 6.1.1.22): ERJ70_RS10210 (WP_209369033.1, 430 aa)
  tRNA(Asn) + L-asparagine + ATP = L-asparaginyl-tRNA(Asn) + AMP + diphosphate + H(+)
- ArgS, Arginyl-tRNA synthetase (COG0018; EC 6.1.1.19): ERJ70_RS01420 (WP_209366654.1, 562 aa), ERJ70_RS17450 (WP_209366024.1, 556 aa)
  tRNA(Arg) + L-arginine + ATP = L-arginyl-tRNA(Arg) + AMP + diphosphate
- AspS, Aspartyl-tRNA synthetase (COG0173; EC 6.1.1.12): ERJ70_RS11930 (WP_209365081.1, 592 aa)
  tRNA(Asp) + L-aspartate + ATP = L-aspartyl-tRNA(Asp) + AMP + diphosphate
- CysS, Cysteinyl-tRNA synthetase (COG0215; EC 6.1.1.16): ERJ70_RS19865 (WP_209366414.1, 466 aa)
  tRNA(Cys) + L-cysteine + ATP = L-cysteinyl-tRNA(Cys) + AMP + diphosphate
- GatA, Asp-tRNAAsn/Glu-tRNAGln amidotransferase A subunit or related amidase (COG0154; EC 6.3.5.7): ERJ70_RS02245 (WP_209366864.1, 489 aa), ERJ70_RS18455 (WP_209366197.1, 496 aa)
  L-glutamyl-tRNA(Gln) + L-glutamine + ATP + H2O = L-glutaminyl-tRNA(Gln) + L-glutamate + ADP + phosphate + H(+)
- GatB, Asp-tRNAAsn/Glu-tRNAGln amidotransferase B subunit (COG0064): ERJ70_RS02250 (WP_209366866.1, 476 aa)
- GatC, Asp-tRNAAsn/Glu-tRNAGln amidotransferase C subunit (COG0721): ERJ70_RS02240 (WP_074600211.1, 96 aa)
- GlyS, Glycyl-tRNA synthetase beta subunit (COG0751; EC 6.1.1.14): ERJ70_RS11550 (WP_209365026.1, 695 aa)
  tRNA(Gly) + glycine + ATP = glycyl-tRNA(Gly) + AMP + diphosphate
- GlyQ, Glycyl-tRNA synthetase alpha subunit (COG0752; EC 6.1.1.14): ERJ70_RS11555 (WP_209365027.1, 296 aa)
  tRNA(Gly) + glycine + ATP = glycyl-tRNA(Gly) + AMP + diphosphate
- HisS, Histidyl-tRNA synthetase (COG0124; EC 6.1.1.21): ERJ70_RS11935 (WP_209365082.1, 426 aa)
  tRNA(His) + L-histidine + ATP = L-histidyl-tRNA(His) + AMP + diphosphate + H(+)
- IleS, Isoleucyl-tRNA synthetase (COG0060; EC 6.1.1.5): ERJ70_RS08610 (WP_209368620.1, 919 aa)
  tRNA(Ile) + L-isoleucine + ATP = L-isoleucyl-tRNA(Ile) + AMP + diphosphate
- LeuS, Leucyl-tRNA synthetase (COG0495; EC 6.1.1.4): ERJ70_RS13095 (WP_209365279.1, 805 aa)
  tRNA(Leu) + L-leucine + ATP = L-leucyl-tRNA(Leu) + AMP + diphosphate
- LysU, Lysyl-tRNA synthetase (class II) (COG1190; EC 6.1.1.6): ERJ70_RS19725 (WP_209366403.1, 494 aa)
  tRNA(Lys) + L-lysine + ATP = L-lysyl-tRNA(Lys) + AMP + diphosphate
- MetG, Methionyl-tRNA synthetase (COG0143; EC 6.1.1.10): ERJ70_RS19470 (WP_209366359.1, 651 aa)
  tRNA(Met) + L-methionine + ATP = L-methionyl-tRNA(Met) + AMP + diphosphate
- PheS, Phenylalanyl-tRNA synthetase alpha subunit (COG0016; EC 6.1.1.20): ERJ70_RS12475 (WP_209365176.1, 344 aa)
  tRNA(Phe) + L-phenylalanine + ATP = L-phenylalanyl-tRNA(Phe) + AMP + diphosphate + H(+)
- PheT, Phenylalanyl-tRNA synthetase beta subunit (COG0072; EC 6.1.1.20): ERJ70_RS12470 (WP_209365175.1, 809 aa)
  tRNA(Phe) + L-phenylalanine + ATP = L-phenylalanyl-tRNA(Phe) + AMP + diphosphate + H(+)
- ProS, Prolyl-tRNA synthetase (COG0442; EC 6.1.1.15): ERJ70_RS01290 (WP_209366610.1, 479 aa), ERJ70_RS09160 (WP_209368777.1, 565 aa)
  tRNA(Pro) + L-proline + ATP = L-prolyl-tRNA(Pro) + AMP + diphosphate
- SerS, Seryl-tRNA synthetase (COG0172; EC 6.1.1.11): ERJ70_RS19275 (WP_209366333.1, 424 aa)
  (1) tRNA(Ser) + L-serine + ATP = L-seryl-tRNA(Ser) + AMP + diphosphate + H(+). (2) tRNA(Sec) + L-serine + ATP = L-seryl-tRNA(Sec) + AMP + diphosphate + H(+)
- TrpS, Tryptophanyl-tRNA synthetase (COG0180; EC 6.1.1.2): ERJ70_RS04885 (WP_209369141.1, 333 aa)
  tRNA(Trp) + L-tryptophan + ATP = L-tryptophyl-tRNA(Trp) + AMP + diphosphate + H(+)
- TyrS, Tyrosyl-tRNA synthetase (COG0162; EC 6.1.1.1): ERJ70_RS12870 (WP_209365244.1, 423 aa)
  tRNA(Tyr) + L-tyrosine + ATP = L-tyrosyl-tRNA(Tyr) + AMP + diphosphate + H(+)
- ThrS, Threonyl-tRNA synthetase (COG0441; EC 6.1.1.3): ERJ70_RS07125 (WP_209368217.1, 635 aa), ERJ70_RS12540 (WP_209365185.1, 649 aa)
  tRNA(Thr) + L-threonine + ATP = L-threonyl-tRNA(Thr) + AMP + diphosphate + H(+)
- ValS, Valyl-tRNA synthetase (COG0525; EC 6.1.1.9): ERJ70_RS12230 (WP_209365135.1, 883 aa)
  tRNA(Val) + L-valine + ATP = L-valyl-tRNA(Val) + AMP + diphosphate
Not found in this genome: GRS1 (COG0423), LysS (COG1384), SepRS (COG2024)
